Organism: Rattus norvegicus (translated from human by orthology)

Regulation collected from pathway and interaction resources:
1. Tgfbr1 activates (majority of sources) or inhibits [this gene product] [ACSN, BEL-Large-Corpus, Cui2007, HINT, HPRD, HPRD-phos, InnateDB, KEGG, Kinexus, NetPath, PhosphoPoint, PhosphoSite, REACH, RLIMS-P, SIGNOR, SPIKE, SignaLink3, Sparser, Wang, iPTMnet, phosphoELM; PMID 10678166, 11133108, 11274345, 11278410, 11792802, 14557817, 15548370, 16474430, 17934056, 19010789, 19920116, 20060931, 20519943, 21614932, 21900405, 9311995, 9865696, 18511908, 25872870, 8980228, 9346908, 9892009, 9525694, 15134444, 9136927, 9346966, 9463378, 15212693, 23221174, 26057631, 27808010, 30093905, 10973958, 10085140, 11744690, 12220225, 14625308, 15104092, 16024789, 9235954, 12957874, 15350225, 18988627, 21071413, 23331499]
2. [this gene product] ([this gene product]) activates [this gene product] [CancerCellMap, HINT, HPRD, InnateDB, Lit-BM-17, NetPath, SIGNOR, SPIKE; PMID 12191474, 12760775, 9311995, 9346966, 10615055, 11779503, 15350224, 30321401, 33323411, 9111321, 15761153, 18729074, 12700238, 10199400, 10485843, 10878024, 10890911, 11160896, 11438668, 11555647, 11691834, 11804592, 12191473, 12374795, 12650946, 15084259, 15496141, 15888125, 17510063, 18568018, 9346908, 9865696, 9670020]
3. Tgfbr2 (TGF-beta receptor type-2) activates [this gene product] [ACSN, BEL-Large-Corpus, InnateDB, NetPath, REACH, SPIKE, Wang; PMID 10678166, 11133108, 11274345, 11278410, 11792802, 14557817, 15548370, 16474430, 17934056, 19010789, 19920116, 20060931, 20519943, 21614932, 21900405, 9311995, 9865696, 8980228, 9463378, 15178549, 30093905, 15104092]
4. Mapk3 (Mitogen-activated protein kinase 3) activates (majority of sources) or inhibits [this gene product] [ACSN, BEL-Large-Corpus, HPRD, HPRD-phos, NCI-PID, PhosphoNetworks, PhosphoPoint, PhosphoSite, REACH, SIGNOR, SignaLink3, dbPTM, iPTMnet, phosphoELM; PMID 10197981, 12193595, 16156666, 18775330, 8226933, 8388392, 9604935, 11027280, 18491316, 18691976, 19413330, 19651622, 20068231, 17081983, 33676893, 15212693, 19115199, 32210029, 9620846, 18988627, 23331499]
5. Ski activates (majority of sources) or inhibits [this gene product] [BioGRID, CancerCellMap, Cui2007, HINT, HPRD, InnateDB, IntAct, Lit-BM-17, NetPath, SIGNOR, SPIKE, SignaLink3, Wang; PMID 10485843, 10575014, 12732634, 12764135, 12874272, 17283070, 19032343, 26977879, 29588413, 33416497, 33961781, 18729074, 14699069, 20959473, 21149449, 22442258, 25670202, 12793438, 21071413, 23331499]
6. Pak2 (Serine/threonine-protein kinase PAK 2) acts on [this gene product] [PhosphoSite, REACH, Sparser, iPTMnet; PMID 11043574, 11879191, 12145287, 15134444, 15731757, 16641152, 19540220, 22393057, 24244313, 25727005, 31911557, 33636181, 33664492, 8980228, 9346908, 9346966, 25332839, 31586040, 32210029]
7. A6JYW0 activates [this gene product] [CancerCellMap, Cui2007, HINT, HPRD, InnateDB, IntAct, KEGG, Lit-BM-17, NetPath, SIGNOR, SPIKE, SignaLink3, Wang; PMID 9865696, 10615055, 15613484, 17272273, 18511908, 33961781, 15231748, 18729074, 11094085, 15356634, 16916642, 23687300, 20515759, 11243848, 18988627, 21071413, 23331499]
8. Ep300 activates (majority of sources) or inhibits [this gene product] [CancerCellMap, HINT, HPRD, Lit-BM-17, NetPath, SPIKE, SignaLink3, Wang; PMID 10199400, 9679056, 11264182, 11371641, 12237408, 15623506, 21988832, 12958365, 16027720, 17074756, 17469772, 19171760, 7878020, 8047140, 9169454, 21269274, 23331499]
9. A6HSC2 activates [this gene product] [CancerCellMap, Cui2007, HINT, HPRD, HuRI, IntAct, Lit-BM-17, NetPath, SIGNOR, SPIKE, SignaLink3, Wang; PMID 9702198, 9858566, 12732634, 15084259, 15750622, 9288972, 9389648, 11371641, 32296183, 10199400, 10938097, 16916642, 21828274, 12374795, 12191473, 23331499]
10. Skil activates (majority of sources) or inhibits [this gene product] [CancerCellMap, Cui2007, HINT, HPRD, InnateDB, Lit-BM-17, NetPath, SIGNOR, SPIKE, SignaLink3; PMID 10531062, 11691834, 12426322, 12764135, 33961781, 15231748, 18729074, 16959829, 22442258, 25059663, 15221015, 15496141, 17510063, 18334480, 12793438, 23331499]
11. Tgfb1 (Transforming growth factor beta-1 proprotein) activates [this gene product] [ACSN, REACH, RLIMS-P, Wang; PMID 10678166, 11133108, 11278410, 11792802, 14557817, 15548370, 16474430, 17934056, 19010789, 19920116, 20519943, 21900405, 9311995, 9865696, 23831640, 24075003]
12. A0A8I5Y0P5 activates (majority of sources) or inhibits [this gene product] [BioGRID, DIP, HINT, HPRD, InnateDB, IntAct, Lit-BM-17, NetPath, SIGNOR, SPIKE, SignaLink3, Wang; PMID 35379779, 35509688, 20937913, 11016919, 11158580, 11389444, 22045334, 15231748, 18729074, 15221015, 19122240, 19620243, 27447855, 14507671, 23331499]
13. Mapk1 activates (majority of sources) or inhibits [this gene product] [ACSN, CancerCellMap, HPRD, KEGG, NCI-PID, PhosphoPoint, PhosphoSite, SIGNOR, SignaLink3, iPTMnet, phosphoELM; PMID 10197981, 12193595, 16156666, 18775330, 8226933, 8388392, 9604935, 11027280, 20659902, 27153775, 31995604, 34504019, 9620846, 18988627, 23331499]
14. Smad3 (SMAD family member 3) activates [this gene product] [ACSN, Cui2007, HINT, HPRD, InnateDB, IntAct, Lit-BM-17, NetPath, SPIKE, Wang; PMID 11013220, 33961781, 9111321, 9311995, 18729074, 21988832, 12543979, 12700238, 26186194, 15084259]
15. Crebbp activates [this gene product] [HINT, HPRD, Lit-BM-17, SPIKE, Wang; PMID 15750622, 17283070, 33323411, 9679056, 15231748, 16751102, 18003620, 20403362, 17074756]
16. Acvr1b activates [this gene product] [HPRD, HPRD-phos, KEGG, PhosphoPoint, PhosphoSite, SIGNOR, SignaLink3, iPTMnet, phosphoELM; PMID 9892009, 9346908, 11389842, 14517293, 18988627, 23331499]
17. Erbin activates (majority of sources) or inhibits [this gene product] [Cui2007, HINT, HPRD, InnateDB, NetPath, SPIKE, SignaLink3, Wang; PMID 12650946, 17591701, 18729074, 18003620, 23331499]
18. Smad7 activates (majority of sources) or inhibits [this gene product] [Cui2007, KEGG, SignaLink3, Wang; PMID 17438144, 21071413, 23331499, 9892009, 9892110]
19. Smurf1 activates [this gene product] [Cui2007, Lit-BM-17, SPIKE, SignaLink3, Wang; PMID 15221015, 15231748, 20207742, 10458166, 23331499]
20. Trim33 activates [this gene product] [HINT, IntAct, NetPath, SIGNOR, SPIKE, SignaLink3; PMID 19135894, 20603019, 16751102, 18003620, 23331499]
21. Lemd3 inhibits [this gene product] [HINT, HPRD, InnateDB, KEGG, Lit-BM-17; PMID 15489854, 30321401, 33961781, 18729074]
22. Map2k1 acts on [this gene product] [PhosphoSite; PMID 10197981, 11027280, 12193595, 17081983]
23. Nedd4l inhibits [this gene product] [HINT, Lit-BM-17, NetPath, SIGNOR, SPIKE; PMID 19917253, 15231748, 26555259, 15496141]
24. Ppm1a inhibits (majority of sources) or activates [this gene product] [DEPOD, HPRD, NCI-PID, NetPath, SIGNOR, SPIKE, SignaLink3, Wang; PMID 16751101, 25026293, 18988627, 23331499]
25. Smad6 activates (majority of sources) or inhibits [this gene product] [KEGG, SignaLink3, Wang; PMID 21071413, 23331499, 9256479, 9892110]
26. Wwp1 activates [this gene product] [InnateDB, NetPath, SignaLink3; PMID 15946939, 15221015, 15359284, 23331499]
27. Dab2 (Disabled homolog 2) activates [this gene product] [CancerCellMap, Cui2007, HPRD, NetPath, SPIKE, SignaLink3, Wang; PMID 11387212, 16713569, 23331499]
28. Gsk3b acts on [this gene product] [InnateDB, NetworKIN, RLIMS-P; PMID 18952601, 17570479, 23077590]
29. Kat2a activates [this gene product] [SIGNOR, SignaLink3; PMID 15009097, 11058129, 23331499]
30. Kat2b activates [this gene product] [BioGRID, CancerCellMap, Cui2007, HPRD, NetPath, SIGNOR, SPIKE, Wang; PMID 34576109, 11058129, 17074756]
31. Map3k1 activates [this gene product] [SIGNOR, SignaLink3, Wang; PMID 10647776, 10085121, 23331499]
32. Mtmr4 activates (majority of sources) or inhibits [this gene product] [SIGNOR, SignaLink3; PMID 20061380, 20704570, 23331499]
33. Nup214 activates [this gene product] [CancerCellMap, Cui2007, HPRD, NetPath, SPIKE, SignaLink3, Wang; PMID 12191473, 12917407, 23331499]
34. Pak4 inhibits [this gene product] [REACH, RLIMS-P, SIGNOR, Sparser, iPTMnet; PMID 23934187, 28007610, 28542136]
35. Ranbp3 activates (majority of sources) or inhibits [this gene product] [SIGNOR, SignaLink3; PMID 19289081, 20704570, 23331499]
36. Rnf111 activates (majority of sources) or inhibits [this gene product] [NetPath, SIGNOR, SignaLink3; PMID 17510063, 17341133, 23331499]
37. Tgif1 inhibits [this gene product] [CancerCellMap, Cui2007, HPRD, Lit-BM-17, NetPath, SPIKE, Wang; PMID 10199400, 11371641, 18511908]
38. A0A8I6B409 inhibits [this gene product] [NCI-PID, Wang; PMID 12193595, 9620846]
39. A6J711 activates [this gene product] [CancerCellMap, Cui2007, HPRD, NetPath, SPIKE, SignaLink3, Wang; PMID 12191473, 23331499]
40. A6JF56 activates [this gene product] [KEGG, SignaLink3, Wang, iPTMnet; PMID 23331499, 9920806]
41. Calm1 (Calmodulin-1) inhibits [this gene product] [NCI-PID, Wang; PMID 12193595, 9620846]
42. Calm2 inhibits [this gene product] [NCI-PID, Wang; PMID 12193595, 9620846]
43. Calm2-ps2 inhibits [this gene product] [NCI-PID, Wang; PMID 12193595, 9620846]
44. Cdk2 inhibits [this gene product] [NetworKIN, PhosphoPoint, RLIMS-P, SIGNOR, iPTMnet; PMID 17570479, 19201832]
45. Ctdsp1 inhibits (majority of sources) or activates [this gene product] [DEPOD, NCI-PID, SIGNOR, Wang; PMID 17035229, 17085434]
46. Ctdsp2 inhibits (majority of sources) or activates [this gene product] [DEPOD, NCI-PID, SIGNOR, Wang; PMID 17035229, 17085434]
47. Ctdspl inhibits (majority of sources) or activates [this gene product] [DEPOD, NCI-PID, SIGNOR, Wang; PMID 17035229, 17085434]
48. Hgs activates [this gene product] [Cui2007, HPRD, NetPath, SignaLink3, Wang; PMID 11094085, 23331499]
49. Itch activates [this gene product] [SIGNOR, SignaLink3; PMID 15350225, 23331499]
50. Mapk11 activates (majority of sources) or inhibits [this gene product] [SIGNOR, SignaLink3; PMID 20820849, 23331499]
51. Mapk8 acts on [this gene product] [HPRD, NetworKIN, PhosphoPoint; PMID 15326485, 17570479]
52. Myc (Myc proto-oncogene protein) activates [this gene product] [CancerCellMap, HINT, HPRD, Lit-BM-17, NetPath, SPIKE, SignaLink3, Wang; PMID 11804592, 23331499]
53. Ppp2ca (Serine/threonine-protein phosphatase 2A catalytic subunit alpha isoform) activates [this gene product] [SignaLink3; PMID 20704570, 23331499]
54. Ppp2cal1 activates [this gene product] [SignaLink3; PMID 20704570, 23331499]
55. Smad9 inhibits [this gene product] [HINT, HPRD, KEGG, SPIKE; PMID 33961781, 15231748]
56. Wwtr1 activates [this gene product] [NetPath, SIGNOR; PMID 18568018, 21084559]
57. A0A8I5ZXN2 acts on [this gene product] [HPRD, PhosphoSite, iPTMnet, phosphoELM; PMID 9136927]
58. A0A8I6A2T9 acts on [this gene product] [HPRD, PhosphoPoint; PMID 15761153]
59. A0A8I6A6S0 acts on [this gene product] [HPRD, PhosphoPoint; PMID 15241418]
60. A6IKR9 acts on [this gene product] [dbPTM; PMID 11879191]
61. A6KID6 inhibits [this gene product] [Lit-BM-17, Wang; PMID 20195357]
62. Acvr2a activates [this gene product] [SIGNOR; PMID 34003511]
63. Acvr2b activates [this gene product] [SIGNOR; PMID 21966641]
64. Camk2a inhibits [this gene product] [Cui2007, HPRD, HPRD-phos, NCI-PID, PhosphoPoint, PhosphoSite, SIGNOR, SPIKE, Wang, iPTMnet; PMID 11027280]
65. D4A5V8 acts on [this gene product] [HPRD, PhosphoPoint; PMID 15326485]
66. Greb1 inhibits [this gene product] [SIGNOR; PMID 31462641]
67. Grk2 acts on [this gene product] [PhosphoSite, iPTMnet; PMID 16121194]
68. Hdac1 (Histone deacetylase 1) inhibits [this gene product] [CancerCellMap, HPRD, NetPath, Wang; PMID 10199400]
69. Insr acts on [this gene product] [HPRD, Lit-BM-17, PhosphoPoint; PMID 9092546]
70. Irak2 (Interleukin-1 receptor-associated kinase-like 2) acts on [this gene product] [HPRD, PhosphoPoint; PMID 15761153]
71. Nuak2 acts on [this gene product] [HPRD, PhosphoPoint; PMID 15761153]
72. Pias3 (E3 SUMO-protein ligase PIAS3) activates [this gene product] [HPRD, Wang; PMID 14691252]
73. Pim1 (Serine/threonine-protein kinase pim-1) activates [this gene product] [SIGNOR; PMID 29472550]
74. Rock1 acts on [this gene product] [HPRD, PhosphoPoint, SPIKE; PMID 15231748]
75. Snip1 (Smad nuclear interacting protein 1) inhibits [this gene product] [CancerCellMap, Cui2007, HPRD, NetPath, Wang; PMID 10887155]
76. Strap (Serine-threonine kinase receptor-associated protein) inhibits [this gene product] [CancerCellMap, Cui2007, HPRD, NetPath, Wang; PMID 10757800]
77. Tubb5 (Tubulin beta-5 chain) inhibits [this gene product] [SIGNOR; PMID 17429065]
78. Ube2d2 (Ubiquitin-conjugating enzyme E2 D2) activates [this gene product] [CancerCellMap, Cui2007, Wang; PMID 10587642]
79. Ube2d3 activates [this gene product] [CancerCellMap, Cui2007, Wang; PMID 10587642]
80. Uchl5 activates [this gene product] [SIGNOR; PMID 16027725]
81. Signalling regulators without a cited paper, each inhibits [this gene product]: A0A0G2K4X8, A6KHC9, Ctbp1, Cul1, Hspa8, Ncor1, Nwd1, Rbbp4, Rbbp7, Rbx1, Sap30, Sin3a [Wang]; A6KIC0, Ephb2, Tgif2 [KEGG]
82. Signalling regulators without a cited paper, each activates [this gene product]: A0A8I6GGY6, A6JGS6, A6KM34, Cdk1, Cited1, Gpc1, Inhbe, Stk11, Tgfb3 [Wang]; A0A8I6GMG5 [Cui2007, KEGG, Wang]; Acvr1 [KEGG, Wang]; Cep43, Chtop, Chtopl1 [KEGG]; Kat7 [Cui2007, Wang]
83. Signalling regulators without a cited paper, each acts on [this gene product]: Map2k3, Uhmk1 [PhosphoPoint]; Melk, Wnk1 [iPTMnet]; Nlk, Nlkl1, Oxsr1 [PhosphoSite]
84. A6IN95 represses transcription of [this gene product] [GOA; PMID 24324267]
85. E2f4 regulates transcription of [this gene product] [HTRIdb, JASPAR, PAZAR, DoRothEA confidence C; PMID 17531812]
86. F7EW79 induces transcription of [this gene product] [GOA; PMID 24964035]
87. Foxp3 regulates transcription of [this gene product] [HTRIdb, KEGG; PMID 20554955]
88. Klf10 induces transcription of [this gene product] [ExTRI, GEREDB, NTNU.Curated; PMID 12244575]
89. Myc (Myc proto-oncogene protein) induces transcription of [this gene product] [ExTRI, NTNU.Curated; PMID 23825360]
90. Dephosphorylation at Thr8 by Ctdsp1 [DEPOD; PMID 17035229, 17085434]; Ctdspl [DEPOD; PMID 17035229, 17085434]; Ctdsp2 [DEPOD; PMID 17035229, 17085434]
91. Phosphorylation at Thr8 by Mapk3 [BEL-Large-Corpus, HPRD, KEA, NCI-PID, PhosphoNetworks, PhosphoSite, REACH, SIGNOR, dbPTM, phosphoELM; PMID 11027280, 12193595, 18491316, 18691976, 19413330, 19651622, 20068231, 17081983, 10197981, 15212693, 19115199, 32210029, 9620846]; Map2k1 [KEA; PMID 11027280, 12193595, 17081983]; Cdk2 [KEA, RLIMS-P, SIGNOR; PMID 17570479, 19201832]; Cdk2 [SIGNOR; PMID 19201832]
92. Acetylation at Lys19 by Ep300 [SIGNOR; PMID 17074756]; Crebbp [SIGNOR; PMID 17074756]; Kat2b [SIGNOR; PMID 17074756]
93. Phosphorylation at Ser110 by Camk2a [SIGNOR; PMID 11027280]; Camk2a [HPRD, KEA, NCI-PID, PhosphoSite, SIGNOR; PMID 11027280]
94. Phosphorylation at Thr197 by Grk2 [PhosphoSite]
95. Dephosphorylation at Thr220 by Ctdsp1 [SIGNOR; PMID 17035229]; Ctdspl [SIGNOR; PMID 17035229]; Ctdsp2 [SIGNOR; PMID 17035229]
96. Phosphorylation at Thr220 by Mapk3 [BEL-Large-Corpus, HPRD, KEA, NCI-PID, PhosphoNetworks, PhosphoSite, SIGNOR, phosphoELM; PMID 11027280, 12193595, 10197981, 15212693, 19115199, 9620846]; Mapk1 [HPRD, KEA, NCI-PID, PhosphoSite, SIGNOR, phosphoELM; PMID 10197981, 11027280, 12193595, 9620846]; Map2k1 [KEA; PMID 10197981, 11027280]; Mapk1 [SIGNOR; PMID 12193595]; Ctdsp1 [NCI-PID, SIGNOR; PMID 17035229]; Ctdspl [NCI-PID, SIGNOR; PMID 17035229]; Ctdsp2 [NCI-PID, SIGNOR; PMID 17035229]; Oxsr1 [PhosphoSite]
97. Phosphorylation at Ser240 by A6IKR9 [dbPTM; PMID 11879191]; Camk2a [SIGNOR; PMID 11027280]; Camk2a [HPRD, KEA, NCI-PID, PhosphoSite, SIGNOR; PMID 11027280]
98. Dephosphorylation at Ser245 by Ctdsp1 [DEPOD, SIGNOR; PMID 17035229, 17085434]; Ctdspl [DEPOD, SIGNOR; PMID 17035229, 17085434]; Ctdsp2 [DEPOD, SIGNOR; PMID 17035229, 17085434]
99. Phosphorylation at Ser245 by Mapk3 [BEL-Large-Corpus, HPRD, KEA, NCI-PID, PhosphoNetworks, PhosphoSite, SIGNOR, phosphoELM; PMID 11027280, 12193595, 10197981, 15212693, 19115199, 9620846]; Mapk1 [HPRD, KEA, NCI-PID, PhosphoSite, SIGNOR, phosphoELM; PMID 10197981, 11027280, 12193595, 9620846]; Map2k1 [KEA; PMID 10197981, 11027280]; Mapk1 [SIGNOR; PMID 12193595]; Cdk2 [KEA, PhosphoSite; PMID 17570479]; Ctdsp1 [NCI-PID, SIGNOR; PMID 17035229]; Ctdspl [NCI-PID, SIGNOR; PMID 17035229]; Ctdsp2 [NCI-PID, SIGNOR; PMID 17035229]; Melk [PhosphoSite]
100. Dephosphorylation at Ser250 by Ctdsp1 [DEPOD, SIGNOR; PMID 17035229, 17085434]; Ctdspl [DEPOD, SIGNOR; PMID 17035229, 17085434]; Ctdsp2 [DEPOD, SIGNOR; PMID 17035229, 17085434]
101. Phosphorylation at Ser250 by Mapk3 [BEL-Large-Corpus, HPRD, KEA, NCI-PID, PhosphoNetworks, PhosphoSite, SIGNOR, phosphoELM; PMID 11027280, 12193595, 10197981, 15212693, 19115199, 9620846]; Mapk1 [HPRD, KEA, NCI-PID, PhosphoSite, SIGNOR, phosphoELM; PMID 10197981, 11027280, 12193595, 9620846]; Map2k1 [KEA; PMID 10197981, 11027280]; Mapk1 [SIGNOR; PMID 12193595]; Cdk2 [KEA, PhosphoSite; PMID 17570479]; Ctdsp1 [NCI-PID, SIGNOR; PMID 17035229]; Ctdspl [NCI-PID, SIGNOR; PMID 17035229]; Ctdsp2 [NCI-PID, SIGNOR; PMID 17035229]; Nlk [PhosphoSite]; Nlkl1 [PhosphoSite]
102. Dephosphorylation at Ser255 by Ctdsp1 [DEPOD, SIGNOR; PMID 17035229, 17085434]; Ctdspl [DEPOD, SIGNOR; PMID 17035229, 17085434]; Ctdsp2 [DEPOD, SIGNOR; PMID 17035229, 17085434]
103. Phosphorylation at Ser255 by Mapk3 [BEL-Large-Corpus, KEA, NCI-PID, PhosphoNetworks, PhosphoSite, SIGNOR, phosphoELM; PMID 11027280, 12193595, 10197981, 15212693, 19115199, 9620846]; Mapk1 [NCI-PID, PhosphoSite, SIGNOR, phosphoELM; PMID 12193595, 9620846]; Mapk1 [SIGNOR; PMID 12193595]; Cdk2 [KEA, PhosphoSite; PMID 17570479]; Ctdsp1 [NCI-PID, SIGNOR; PMID 17035229]; Ctdspl [NCI-PID, SIGNOR; PMID 17035229]; Ctdsp2 [NCI-PID, SIGNOR; PMID 17035229]; Map2k1 [KEA; PMID 11027280]
104. Phosphorylation at Ser260 by Camk2a [SIGNOR; PMID 11027280]; Camk2a [HPRD, KEA, NCI-PID, PhosphoSite, SIGNOR; PMID 11027280]
105. Phosphorylation at Ser417 by Pak2 [PhosphoSite, REACH, Sparser; PMID 22393057, 25332839, 31586040, 32210029]
106. Phosphorylation at Ser464 by Tgfbr1 [BEL-Large-Corpus, HPRD, KEA, PhosphoSite, phosphoELM; PMID 9346908, 9892009, 15134444, 9136927, 15212693, 8980228]; Acvr1b [HPRD, KEA, PhosphoSite, phosphoELM; PMID 9892009, 9346908]; A0A8I5ZXN2 [HPRD, PhosphoSite, phosphoELM; PMID 9136927]; Pak2 [PhosphoSite]
107. Phosphorylation at Ser465 by Tgfbr1 [HPRD, KEA, PhosphoSite, REACH, SIGNOR, Sparser, phosphoELM; PMID 9346908, 9892009, 15134444, 9136927, 23221174, 26057631, 27808010, 30093905, 8980228]; Acvr1b [HPRD, KEA, PhosphoSite, phosphoELM; PMID 9892009, 9346908]; A0A8I5ZXN2 [HPRD, PhosphoSite, phosphoELM; PMID 9136927]; Pak2 [PhosphoSite]
108. Phosphorylation at Ser467 by Tgfbr1 [HPRD, KEA, PhosphoSite, REACH, RLIMS-P, SIGNOR, Sparser, phosphoELM; PMID 9346908, 9892009, 9136927, 9346966, 23221174, 26057631, 27808010, 15134444, 8980228]; A0A8I5ZXN2 [HPRD, PhosphoSite, phosphoELM; PMID 9136927]; Acvr1b [HPRD, KEA, PhosphoSite, phosphoELM; PMID 9892009]; Pak2 [PhosphoSite]
109. Binding partners, no direction known: A0A8I5ZKD8 [HPRD, SPIKE; PMID 15231748]; A0A8I5ZP60 [CancerCellMap, Cui2007, HPRD, IntAct, Lit-BM-17, NetPath, SPIKE, Wang; PMID 11278756, 18729074]; A0A8I6A1G8 [HPRD, SPIKE; PMID 15231748]; A0A8I6A282 [HPRD, SPIKE; PMID 15231748]; A0A8I6A7Z0 [HPRD, SPIKE; PMID 15231748]; A0A8I6A803 [KEGG]; A0A8I6ADL0 [HPRD, SPIKE; PMID 15231748]; A0A8I6AE10 [CancerCellMap, Cui2007, HPRD, NetPath, SPIKE, Wang; PMID 11691834]; A0A8I6AE36 [HPRD, SPIKE; PMID 15231748]; A0A8I6AFB3 [HPRD, SPIKE; PMID 15231748]; A0A8I6AK00 [CancerCellMap, Cui2007, HPRD, InnateDB, NetPath, SPIKE, Wang; PMID 14728725]; A0A8I6ALZ8 [HPRD, SPIKE; PMID 12167862]; A0A8I6ANG7 [HPRD, SPIKE; PMID 15231748]; A0A8I6AX32 [CancerCellMap, Cui2007, HPRD, NetPath, SPIKE, Wang; PMID 11691834]; A6ISG4 [HPRD, SPIKE; PMID 15231748]; A6IUK8 [CancerCellMap, HPRD, NetPath, SPIKE, Wang; PMID 12732139]; A6J6R2 [KEGG]; A6JHG7 [Cui2007, Wang]; A6JRM7 [KEGG]; A6JSK4 [HPRD, SPIKE; PMID 12167862]; A6K6Z2 [CancerCellMap, HPRD, NetPath, Wang; PMID 15084259]; A6KI36 [HPRD, SPIKE; PMID 15231748]; A6KMB1 [HPRD, SPIKE; PMID 15231748]; A6KTE6 [HPRD, InnateDB; PMID 16007227]; Abtb1 [HPRD, SPIKE; PMID 15231748]; Adam22 [HPRD, SPIKE; PMID 15231748]; Akt1 [HPRD, Lit-BM-17; PMID 16362038, 24412244]; Anapc2 [HPRD, SPIKE; PMID 15231748]; Axin1 [HPRD, NetPath; PMID 11438668]; B2RZ74 [HPRD, SPIKE; PMID 15231748]
110. Binding partners, no direction known: Baz1a [HPRD, SPIKE; PMID 15231748]; Bptf [SPIKE; PMID 18974875]; Btbd2 [HPRD, SPIKE; PMID 15231748]; Cdk1 [KEGG]; Cdkn2b [KEGG]; Cish [HPRD, SPIKE; PMID 15231748]; Col1a1 [KEGG]; Cops5 [HPRD, SPIKE; PMID 15231748, 16713569]; Ctnnb1 [CancerCellMap, HPRD, InnateDB, SPIKE, Wang; PMID 12000714, 18952601]; Cul5 [HPRD, SPIKE; PMID 15231748]; Cyp11a1 [HPRD, SPIKE; PMID 15231748]; Dcun1d1 [HPRD, SPIKE; PMID 15231748]; Dlg1 [Cui2007, Wang]; Dvl1 [Cui2007, HPRD, NetPath, SPIKE, Wang; PMID 12650946, 15888125]; Eef1a1 [Cui2007, HPRD, SPIKE, Wang; PMID 15231748]; Eef1a1l1 [Cui2007, HPRD, SPIKE, Wang; PMID 15231748]; Eef1a1l2 [Cui2007, HPRD, SPIKE, Wang; PMID 15231748]; Eif3l [HPRD, SPIKE; PMID 15231748]; Eps8 [Cui2007, Wang]; Esr1 [BioGRID, CancerCellMap, HPRD, NetPath, SPIKE, Wang; PMID 11555647]; F7EW79 [HINT, InnateDB; PMID 19122240, 19920136, 21685363]; Foxg1 [HPRD, Wang; PMID 11387330]; Foxo1 [KEGG, Wang]; Grip1 [Cui2007, Wang]; Il23r [KEGG]; Jun [HINT, HPRD, Lit-BM-17, NetPath; PMID 20195357, 25609649, 10220381, 11371641]; Khdrbs1 [HPRD, SPIKE; PMID 15231748]; Kpnb1 [HPRD, SPIKE; PMID 15231748]; Nagk [HPRD, SPIKE; PMID 15231748]; Ncoa2 [Cui2007, Wang]
111. Binding partners, no direction known: Nfyc [HPRD, NetPath, SPIKE, Wang; PMID 12023901]; Os9 [HPRD, SPIKE; PMID 15231748]; Papola [HPRD, SPIKE; PMID 15231748]; Pappa [HPRD, SPIKE; PMID 15231748]; Pard3 [Cui2007, HPRD, NetPath, SPIKE, Wang; PMID 12650946]; Pex19 [HPRD, SPIKE; PMID 15231748]; Pias4 [HPRD, Lit-BM-17; PMID 12904571, 12815042]; Plin3 [HPRD, SPIKE; PMID 15231748]; Ppp2r1a [HPRD, SPIKE; PMID 15231748]; Prkar1a [HPRD, SPIKE; PMID 15231748]; Psap [HPRD, SPIKE; PMID 15231748, 16713569]; Psmd11 [HPRD, SPIKE; PMID 15231748]; Psmd8 [HPRD, SPIKE; PMID 15231748]; Ralb [Cui2007, Wang]; Ran [HINT, HPRD; PMID 20195357, 15761153]; Ranbp9 [HPRD, SPIKE; PMID 15231748]; Rnf123 [HPRD, SPIKE; PMID 15231748]; Rorc [KEGG]; Rps14 [HPRD, SPIKE; PMID 15231748, 16713569]; Rps27a [HPRD, SPIKE; PMID 15231748, 15761153]; Runx2 [CancerCellMap, Cui2007, HPRD, NetPath, SPIKE, Wang; PMID 10531362]; Rxra [HPRD, SPIKE; PMID 15231748]; Slc12a9 [KEGG]; Sqstm1 [HPRD, InnateDB; PMID 15761153]; Tbc1d1 [HPRD, SPIKE; PMID 15231748]; Tp53 [BioGRID, CancerCellMap, HINT, HPRD, IntAct, Lit-BM-17, NetPath, SPIKE, Wang; PMID 19580641, 12732139, 19345189, 25670079, 25241761, 23687300]; Tp63 [HINT, SPIKE; PMID 19345189, 21741598]; Tsc2 [HPRD, InnateDB; PMID 15066998]; Uba52l1 [HPRD, SPIKE; PMID 15231748, 15761153]; Ube2d1 [Cui2007, Wang]
112. Binding partners, no direction known: Ubr5 [HPRD, SPIKE; PMID 15231748]; Wwp2 [HINT, InnateDB, IntAct; PMID 21258410, 18729074]; Zeb1 [CancerCellMap, Cui2007, HPRD, NetPath, SPIKE, Wang; PMID 12743038]; Zfp758 [HPRD, SPIKE; PMID 15231748]; Zmynd11 [HPRD, SPIKE; PMID 15231748]; Znhit6 [HPRD, SPIKE; PMID 15231748]

Target: Smad2
Identifier: O70436
Protein name: SMAD family member 2